L-lysine biosynthesis via DAP pathway in Neisseria sicca ATCC 29256

Class: Amino-acid biosynthesis. Proteins placed by automatic annotation (unreviewed entries).

Sub-pathway: (S)-tetrahydrodipicolinate from L-aspartate
Step 1 of 4: aspartate kinase (EC 2.7.2.4). Genes: NEISICOT_03291 (C6M9R2)
  L-aspartate + ATP = 4-phospho-L-aspartate + ADP [RHEA:23776]
Step 2 of 4: aspartate-semialdehyde dehydrogenase (EC 1.2.1.11). Genes: asd (NEISICOT_03380, C6M9Z9)
  L-aspartate 4-semialdehyde + phosphate + NADP(+) = 4-phospho-L-aspartate + NADPH + H(+) [RHEA:24284]
Step 3 of 4: 4-hydroxy-tetrahydrodipicolinate synthase (EC 4.3.3.7). Genes: NEISICOT_00709 (C6M2H0), dapA (NEISICOT_03343, C6M9W2)
  L-aspartate 4-semialdehyde + pyruvate = (2S,4S)-4-hydroxy-2,3,4,5-tetrahydrodipicolinate + H2O + H(+) [RHEA:34171]
Step 4 of 4: 4-hydroxy-tetrahydrodipicolinate reductase (EC 1.17.1.8). Genes: dapB (NEISICOT_01156, C6M3K8)
  (S)-2,3,4,5-tetrahydrodipicolinate + NAD(+) + H2O = (2S,4S)-4-hydroxy-2,3,4,5-tetrahydrodipicolinate + NADH + H(+) [RHEA:35323]
  (S)-2,3,4,5-tetrahydrodipicolinate + NADP(+) + H2O = (2S,4S)-4-hydroxy-2,3,4,5-tetrahydrodipicolinate + NADPH + H(+) [RHEA:35331]

Sub-pathway: LL-2,6-diaminopimelate from (S)-tetrahydrodipicolinate (succinylase route)
Step 1 of 3: 2,3,4,5-tetrahydropyridine-2,6-dicarboxylate N-succinyltransferase (EC 2.3.1.117). Genes: dapD (NEISICOT_03377, C6M9Z7)
  (S)-2,3,4,5-tetrahydrodipicolinate + succinyl-CoA + H2O = (S)-2-succinylamino-6-oxoheptanedioate + CoA [RHEA:17325]
Step 3 of 3: succinyl-diaminopimelate desuccinylase (EC 3.5.1.18). Genes: dapE (NEISICOT_02986, C6M8W1)
  N-succinyl-(2S,6S)-2,6-diaminopimelate + H2O = (2S,6S)-2,6-diaminopimelate + succinate [RHEA:22608]

Sub-pathway: DL-2,6-diaminopimelate from LL-2,6-diaminopimelate
Step 1 of 1: diaminopimelate epimerase (EC 5.1.1.7). Genes: dapF (NEISICOT_00297, C6M1B8)
  (2S,6S)-2,6-diaminopimelate = meso-2,6-diaminopimelate [RHEA:15393]

Sub-pathway: L-lysine from DL-2,6-diaminopimelate
Step 1 of 1: diaminopimelate decarboxylase (EC 4.1.1.20). Genes: lysA (NEISICOT_00327, C6M1E7)
  meso-2,6-diaminopimelate + H(+) = L-lysine + CO2 [RHEA:15101]
